Organism: Spiroplasma chinense. Proteins placed by automatic annotation (unreviewed entries).

Sub-pathway: D-glyceraldehyde 3-phosphate and acetaldehyde from 2-deoxy-alpha-D-ribose 1-phosphate
Step 2 of 2: deoxyribose-phosphate aldolase (EC 4.1.2.4). Genes: deoC (SCHIN_v1c06250, A0A5B9Y6W3)
  2-deoxy-D-ribose 5-phosphate = D-glyceraldehyde 3-phosphate + acetaldehyde [RHEA:12821]

Pathway: 2-deoxy-D-ribose 1-phosphate degradation (carbohydrate degradation) in Spiroplasma chinense.
